Streptomycin biosynthesis in unclassified Sutterella (metagenomic species pangenome msp_0466)
Subsystem of Gut microbiome atlas model msp_0466, a genome-scale metabolic model of unclassified Sutterella (metagenomic species pangenome msp_0466). It holds 7 reactions.
The model file names no subsystems; reactions are grouped by the subsystem or pathway that their identifiers have in BiGG, VMH, KEGG or MetaCyc, so a group may be only a fragment of its pathway.

reaction | equation | compartment | EC | gene rule | PMID
rxn00216: ATP:D-glucose 6-phosphotransferase | ATP + D-Glucose => ADP + D-glucose-6-phosphate | cytosol | 2.7.1.1, 2.7.1.2 | - | -
rxn00879: myo-Inositol:NAD+ 2-oxidoreductase | NADH + H+ + 2-Inosose => NAD + L-Inositol | cytosol | 1.1.1.18 | - | -
rxn00883: 1D-myo-Inositol 3-phosphate phosphahydrolase | H2O + Inositol 3-phosphate => Phosphate + H+ + L-Inositol | cytosol | 3.1.3.25 | - | -
rxn01675: dTTP:alpha-D-glucose-1-phosphate thymidylyltransferase | Glucose-1-phosphate + TTP <=> PPi + dTDPglucose | cytosol | 2.7.7.24, 2.7.7.33 | - | -
rxn01997: dTDPglucose 4,6-hydro-lyase | dTDPglucose => H2O + dTDP-4-oxo-6-deoxy-D-glucose | cytosol | 4.2.1.46 | - | -
rxn02000: dTDP-4-dehydro-6-deoxy-D-glucose 3,5-epimerase | dTDP-4-oxo-6-deoxy-D-glucose <=> dTDP-4-oxo-L-rhamnose | cytosol | 5.1.3.13 | - | -
rxn02003: dTDP-6-deoxy-L-mannose:NADP+ 4-oxidoreductase | NADPH + H+ + dTDP-4-oxo-L-rhamnose => NADP + dTDP-rhamnose | cytosol | 1.1.1.133 | - | -